# Peptidoglycan biosynthesis - Bombilactobacillus thymidiniphilus
KEGG pathway bog00550
Organism: Bombilactobacillus thymidiniphilus (Prokaryotes > Bacteria > Bacilli > Bombilactobacillus)
Projected from a reference pathway through KEGG orthologs, so not all of it need apply to this organism.
Class: Metabolism > Glycan biosynthesis and metabolism

[Reactions]
* UDP-N-acetyl-alpha-D-glucosamine => UDP-N-acetyl-3-(1-carboxyvinyl)-D-glucosamine. Phosphoenolpyruvate + UDP-N-acetyl-alpha-D-glucosamine <=> UDP-N-acetyl-3-(1-carboxyvinyl)-D-glucosamine + Orthophosphate (R00660, EC 2.5.1.7). Catalysed by UDP-N-acetylglucosamine 1-carboxyvinyltransferase: MOO47_02320.
* UDP-N-acetyl-3-(1-carboxyvinyl)-D-glucosamine => UDP-N-acetylmuramate. UDP-N-acetylmuramate + NAD+ <=> UDP-N-acetyl-3-(1-carboxyvinyl)-D-glucosamine + NADH + H+ (R03191, EC 1.3.1.98). Catalysed by UDP-N-acetylmuramate dehydrogenase: murB (MOO47_01005).
* UDP-N-acetylmuramate => UDP-N-acetylmuramoyl-L-alanine. ATP + UDP-N-acetylmuramate + L-Alanine <=> ADP + Orthophosphate + UDP-N-acetylmuramoyl-L-alanine (R03193, EC 6.3.2.8). Catalysed by UDP-N-acetylmuramate--alanine ligase: murC (MOO47_06120).
* UDP-N-acetylmuramoyl-L-alanine => UDP-N-acetylmuramoyl-L-alanyl-D-glutamate. ATP + UDP-N-acetylmuramoyl-L-alanine + D-Glutamate <=> ADP + Orthophosphate + UDP-N-acetylmuramoyl-L-alanyl-D-glutamate (R02783, EC 6.3.2.9). Catalysed by UDP-N-acetylmuramoylalanine--D-glutamate ligase: murD (MOO47_00895).
* UDP-N-acetylmuramoyl-L-alanyl-gamma-D-glutamyl-L-lysine + D-Alanyl-D-alanine => UDPMurNAc(oyl-L-Ala-D-gamma-Glu-L-Lys-D-Ala-D-Ala). ATP + UDP-N-acetylmuramoyl-L-alanyl-gamma-D-glutamyl-L-lysine + D-Alanyl-D-alanine <=> ADP + Orthophosphate + UDPMurNAc(oyl-L-Ala-D-gamma-Glu-L-Lys-D-Ala-D-Ala) (R04573, EC 6.3.2.10). Catalysed by UDP-N-acetylmuramoyl-tripeptide--D-alanyl-D-alanine ligase: MOO47_02305.
* UDPMurNAc(oyl-L-Ala-D-gamma-Glu-L-Lys-D-Ala-D-Ala) + di-trans,poly-cis-Undecaprenyl phosphate => MurAc(oyl-L-Ala-D-gamma-Glu-L-Lys-D-Ala-D-Ala)-diphospho-undecaprenol. UDPMurNAc(oyl-L-Ala-D-gamma-Glu-L-Lys-D-Ala-D-Ala) + di-trans,poly-cis-Undecaprenyl phosphate <=> UMP + MurAc(oyl-L-Ala-D-gamma-Glu-L-Lys-D-Ala-D-Ala)-diphospho-undecaprenol (R05629, EC 2.7.8.13). Catalysed by phospho-N-acetylmuramoyl-pentapeptide-transferase: mraY (MOO47_00900).
* MurAc(oyl-L-Ala-D-gamma-Glu-L-Lys-D-Ala-D-Ala)-diphospho-undecaprenol => Undecaprenyl-diphospho-N-acetylmuramoyl-(N-acetylglucosamine)-L-alanyl-gamma-D-glutamyl-L-lysyl-D-alanyl-D-alanine. MurAc(oyl-L-Ala-D-gamma-Glu-L-Lys-D-Ala-D-Ala)-diphospho-undecaprenol + UDP-N-acetyl-alpha-D-glucosamine <=> Undecaprenyl-diphospho-N-acetylmuramoyl-(N-acetylglucosamine)-L-alanyl-gamma-D-glutamyl-L-lysyl-D-alanyl-D-alanine + UDP (R05662, EC 2.4.1.227). Catalysed by UDP-N-acetylglucosamine--N-acetylmuramyl-(pentapeptide) pyrophosphoryl-undecaprenol N-acetylglucosamine transferase: murG (MOO47_00890).
* Undecaprenyl-diphospho-N-acetylmuramoyl-(N-acetylglucosamine)-L-alanyl-gamma-D-glutamyl-L-lysyl-D-alanyl-D-alanine => Undecaprenyl-diphospho-N-acetylmuramoyl-(N-acetylglucosamine)-L-alanyl-D-isoglutaminyl-L-lysyl-D-alanyl-D-alanine. ATP + Undecaprenyl-diphospho-N-acetylmuramoyl-(N-acetylglucosamine)-L-alanyl-gamma-D-glutamyl-L-lysyl-D-alanyl-D-alanine + Ammonia <=> ADP + Orthophosphate + Undecaprenyl-diphospho-N-acetylmuramoyl-(N-acetylglucosamine)-L-alanyl-D-isoglutaminyl-L-lysyl-D-alanyl-D-alanine (R05030, EC 6.3.5.13). Catalysed by lipid II isoglutaminyl synthase (glutamine-hydrolysing): MOO47_04335; lipid II isoglutaminyl synthase (glutamine-hydrolysing): MOO47_01220.
* UDP-N-acetylmuramoyl-L-alanyl-D-glutamate => UDP-N-acetylmuramoyl-L-alanyl-gamma-D-glutamyl-meso-2,6-diaminopimelate. ATP + UDP-N-acetylmuramoyl-L-alanyl-D-glutamate + meso-2,6-Diaminoheptanedioate <=> ADP + Orthophosphate + UDP-N-acetylmuramoyl-L-alanyl-gamma-D-glutamyl-meso-2,6-diaminopimelate (R02788, EC 6.3.2.13). Catalysed by UDP-N-acetylmuramoyl-L-alanyl-D-glutamate--2,6-diaminopimelate ligase: MOO47_03460.
* UDP-N-acetylmuramoyl-L-alanyl-gamma-D-glutamyl-meso-2,6-diaminopimelate + D-Alanyl-D-alanine => UDP-N-acetylmuramoyl-L-alanyl-D-glutamyl-6-carboxy-L-lysyl-D-alanyl-D-alanine. ATP + UDP-N-acetylmuramoyl-L-alanyl-gamma-D-glutamyl-meso-2,6-diaminopimelate + D-Alanyl-D-alanine <=> ADP + Orthophosphate + UDP-N-acetylmuramoyl-L-alanyl-D-glutamyl-6-carboxy-L-lysyl-D-alanyl-D-alanine (R04617, EC 6.3.2.10). Catalysed by UDP-N-acetylmuramoyl-tripeptide--D-alanyl-D-alanine ligase: MOO47_02305.
* UDP-N-acetylmuramoyl-L-alanyl-D-glutamyl-6-carboxy-L-lysyl-D-alanyl-D-alanine + di-trans,poly-cis-Undecaprenyl phosphate => Undecaprenyl-diphospho-N-acetylmuramoyl-L-alanyl-D-glutamyl-meso-2,6-diaminopimeloyl-D-alanyl-D-alanine. UDP-N-acetylmuramoyl-L-alanyl-D-glutamyl-6-carboxy-L-lysyl-D-alanyl-D-alanine + di-trans,poly-cis-Undecaprenyl phosphate <=> UMP + Undecaprenyl-diphospho-N-acetylmuramoyl-L-alanyl-D-glutamyl-meso-2,6-diaminopimeloyl-D-alanyl-D-alanine (R05630, EC 2.7.8.13). Catalysed by phospho-N-acetylmuramoyl-pentapeptide-transferase: mraY.
* Undecaprenyl-diphospho-N-acetylmuramoyl-L-alanyl-D-glutamyl-meso-2,6-diaminopimeloyl-D-alanyl-D-alanine => Undecaprenyl-diphospho-N-acetylmuramoyl-(N-acetylglucosamine)-L-alanyl-D-glutamyl-meso-2,6-diaminopimeloyl-D-alanyl-D-alanine. Undecaprenyl-diphospho-N-acetylmuramoyl-L-alanyl-D-glutamyl-meso-2,6-diaminopimeloyl-D-alanyl-D-alanine + UDP-N-acetyl-alpha-D-glucosamine <=> Undecaprenyl-diphospho-N-acetylmuramoyl-(N-acetylglucosamine)-L-alanyl-D-glutamyl-meso-2,6-diaminopimeloyl-D-alanyl-D-alanine + UDP (R05032, EC 2.4.1.227). Catalysed by UDP-N-acetylglucosamine--N-acetylmuramyl-(pentapeptide) pyrophosphoryl-undecaprenol N-acetylglucosamine transferase: murG.
* UDP-N-acetyl-3-(1-carboxyvinyl)-D-glucosamine => UDP-N-acetylmuramate. UDP-N-acetylmuramate + NADP+ <=> UDP-N-acetyl-3-(1-carboxyvinyl)-D-glucosamine + NADPH + H+ (R03192, EC 1.3.1.98). Catalysed by UDP-N-acetylmuramate dehydrogenase: murB.
* D-Alanine <=> D-Alanyl-D-alanine. ATP + 2 D-Alanine <=> ADP + Orthophosphate + D-Alanyl-D-alanine (R01150, EC 6.3.2.4). Catalysed by D-alanine-D-alanine ligase: MOO47_03115.
* trans,trans-Farnesyl diphosphate => di-trans,poly-cis-Undecaprenyl diphosphate. trans,trans-Farnesyl diphosphate + 8 Isopentenyl diphosphate <=> di-trans,poly-cis-Undecaprenyl diphosphate + 8 Diphosphate (R06447, EC 2.5.1.31). Catalysed by undecaprenyl diphosphate synthase: MOO47_06880.
* di-trans,poly-cis-Undecaprenyl diphosphate => di-trans,poly-cis-Undecaprenyl phosphate. di-trans,poly-cis-Undecaprenyl diphosphate + H2O <=> di-trans,poly-cis-Undecaprenyl phosphate + Orthophosphate (R05627, EC 3.6.1.27). Catalysed by undecaprenyl-diphosphatase: MOO47_05755.

[Other genes on the map]
* MOO47_07315: PBP1A family penicillin-binding protein [K05366; EC 2.4.99.28, 3.4.16.4]
* MOO47_06060: PBP1A family penicillin-binding protein [K12555; EC 2.4.99.28, 3.4.16.4]
* MOO47_00905: penicillin-binding protein [K08724]
* MOO47_01435: penicillin-binding protein [K03693]
